Organism: Burkholderia diffusa. Proteins placed by automatic annotation (unreviewed entries).

Sub-pathway: L-valine from pyruvate
Step 1 of 4: acetolactate synthase (EC 2.2.1.6). Genes: BDI24065_03485 (A0A1B4BTT8), BDI24065_02136 (A0A6P2JRB5), BDI24065_03486 (A0A6P2LVF0)
  2 pyruvate + H(+) = (2S)-2-acetolactate + CO2 [RHEA:25249]
Step 2 of 4: ketol-acid reductoisomerase (NADP(+)) (EC 1.1.1.86); ketol-acid reductoisomerase [NAD(P)(+)] (EC 1.1.1.383). Genes: ilvC (BDI24065_03484, A0A6P2LNR5)
  (2R)-2,3-dihydroxy-3-methylbutanoate + NADP(+) = (2S)-2-acetolactate + NADPH + H(+) [RHEA:22068]
  (2R,3R)-2,3-dihydroxy-3-methylpentanoate + NADP(+) = (S)-2-ethyl-2-hydroxy-3-oxobutanoate + NADPH + H(+) [RHEA:13493]
Step 3 of 4: dihydroxy-acid dehydratase (EC 4.2.1.9). Genes: ilvD (BDI24065_04720, A0A6P2NSG7)
  (2R)-2,3-dihydroxy-3-methylbutanoate = 3-methyl-2-oxobutanoate + H2O [RHEA:24809]
  (2R,3R)-2,3-dihydroxy-3-methylpentanoate = (S)-3-methyl-2-oxopentanoate + H2O [RHEA:27694]
Step 3 of 4: dihydroxy-acid dehydratase (EC 4.2.1.9). Genes: ilvD (BDI24065_02444, A0A6P2KFH1)
  (2R,3R)-2,3-dihydroxy-3-methylpentanoate = (S)-3-methyl-2-oxopentanoate + H2O [RHEA:27694]
  (2R)-2,3-dihydroxy-3-methylbutanoate = 3-methyl-2-oxobutanoate + H2O [RHEA:24809]
Step 4 of 4: branched-chain-amino-acid transaminase (EC 2.6.1.42). Genes: ilvE (BDI24065_00071, A0A1B4BUS7)
  L-isoleucine + 2-oxoglutarate = (S)-3-methyl-2-oxopentanoate + L-glutamate [RHEA:24801]
  L-valine + 2-oxoglutarate = 3-methyl-2-oxobutanoate + L-glutamate [RHEA:24813]
  L-leucine + 2-oxoglutarate = 4-methyl-2-oxopentanoate + L-glutamate [RHEA:18321]

Pathway: L-valine biosynthesis (amino-acid biosynthesis) in Burkholderia diffusa.
